EIF5A hypusination in Diceros bicornis minor

Class: Protein modification. Proteins placed by automatic annotation (unreviewed entries).

Member: deoxyhypusine monooxygenase (EC 1.14.99.29). Genes: HPG69_018927 (A0A7J7ELW2)
  [eIF5A protein]-deoxyhypusine + AH2 + O2 = [eIF5A protein]-hypusine + A + H2O [RHEA:14101]
